Organism: Callorhinus ursinus. Proteins placed by automatic annotation (unreviewed entries).

Member: galactosylceramidase (EC 3.2.1.46); glucosylceramidase (EC 3.2.1.45). Genes: GBA1 (A0A3Q7PFK1)
  cholesteryl 3-beta-D-glucoside + H2O = cholesterol + D-glucose [RHEA:11956]
  a beta-D-glucosyl-(1<->1')-N-acylsphing-4-enine + cholesterol = cholesteryl 3-beta-D-glucoside + an N-acylsphing-4-enine [RHEA:58264]
  beta-D-glucosyl-N-(9Z-octadecenoyl)-sphing-4E-enine + cholesterol = N-(9Z-octadecenoyl)-sphing-4-enine + cholesteryl 3-beta-D-glucoside [RHEA:58324]
  a beta-D-galactosyl-(1<->1')-N-acylsphing-4-enine + cholesterol = cholesteryl 3-beta-D-galactoside + an N-acylsphing-4-enine [RHEA:70235]
  a beta-D-galactosyl-(1<->1')-N-acylsphing-4-enine + H2O = D-galactose + an N-acylsphing-4-enine [RHEA:14297]
  a beta-D-glucosyl-(1<->1')-N-acylsphing-4-enine + H2O = an N-acylsphing-4-enine + D-glucose [RHEA:13269]
  1-(beta-D-galactosyl)-N-dodecanoylsphing-4-enine + cholesterol = cholesteryl 3-beta-D-galactoside + N-dodecanoylsphing-4-enine [RHEA:70255]
  a beta-D-xylosyl-(1<->1')-N-acylsphing-4-enine + cholesterol = cholesteryl 3-beta-D-xyloside + an N-acylsphing-4-enine [RHEA:70239]
  beta-D-glucosyl-N-octanoylsphing-4E-enine + cholesterol = N-octanoylsphing-4-enine + cholesteryl 3-beta-D-glucoside [RHEA:70303]
  beta-D-glucosyl-(1<->1')-N-(15Z-tetracosenoyl)-sphing-4-enine + cholesterol = N-(15Z-tetracosenoyl)-sphing-4-enine + cholesteryl 3-beta-D-glucoside [RHEA:70315]
  beta-D-glucosyl-N-dodecanoylsphing-4-enine + cholesterol = N-dodecanoylsphing-4-enine + cholesteryl 3-beta-D-glucoside [RHEA:70307]
  beta-D-xylosyl-(1<->1')-N-(9Z-octadecenoyl)-sphing-4-enine + cholesterol = cholesteryl 3-beta-D-xyloside + N-(9Z-octadecenoyl)-sphing-4-enine [RHEA:70251]
  beta-D-glucosyl-(1<->1)-N-octadecanoylsphing-4-enine + cholesterol = cholesteryl 3-beta-D-glucoside + N-octadecanoylsphing-4-enine [RHEA:70311]
Member: glucosylceramidase (EC 3.2.1.45); galactosylceramidase (EC 3.2.1.46). Genes: GBA1 (A0A3Q7N4A2)
  a beta-D-glucosyl-(1<->1')-N-acylsphing-4-enine + H2O = an N-acylsphing-4-enine + D-glucose [RHEA:13269]
  a beta-D-glucosyl-(1<->1')-N-acylsphing-4-enine + cholesterol = cholesteryl 3-beta-D-glucoside + an N-acylsphing-4-enine [RHEA:58264]
  a beta-D-galactosyl-(1<->1')-N-acylsphing-4-enine + cholesterol = cholesteryl 3-beta-D-galactoside + an N-acylsphing-4-enine [RHEA:70235]
  1-(beta-D-galactosyl)-N-dodecanoylsphing-4-enine + cholesterol = cholesteryl 3-beta-D-galactoside + N-dodecanoylsphing-4-enine [RHEA:70255]
  beta-D-glucosyl-N-(9Z-octadecenoyl)-sphing-4E-enine + cholesterol = N-(9Z-octadecenoyl)-sphing-4-enine + cholesteryl 3-beta-D-glucoside [RHEA:58324]
  a beta-D-galactosyl-(1<->1')-N-acylsphing-4-enine + H2O = D-galactose + an N-acylsphing-4-enine [RHEA:14297]
  cholesteryl 3-beta-D-glucoside + H2O = cholesterol + D-glucose [RHEA:11956]
  beta-D-glucosyl-N-octanoylsphing-4E-enine + cholesterol = N-octanoylsphing-4-enine + cholesteryl 3-beta-D-glucoside [RHEA:70303]
  beta-D-glucosyl-(1<->1')-N-(15Z-tetracosenoyl)-sphing-4-enine + cholesterol = N-(15Z-tetracosenoyl)-sphing-4-enine + cholesteryl 3-beta-D-glucoside [RHEA:70315]
  beta-D-glucosyl-N-dodecanoylsphing-4-enine + cholesterol = N-dodecanoylsphing-4-enine + cholesteryl 3-beta-D-glucoside [RHEA:70307]
  a beta-D-xylosyl-(1<->1')-N-acylsphing-4-enine + cholesterol = cholesteryl 3-beta-D-xyloside + an N-acylsphing-4-enine [RHEA:70239]
  beta-D-xylosyl-(1<->1')-N-(9Z-octadecenoyl)-sphing-4-enine + cholesterol = cholesteryl 3-beta-D-xyloside + N-(9Z-octadecenoyl)-sphing-4-enine [RHEA:70251]
  beta-D-glucosyl-(1<->1)-N-octadecanoylsphing-4-enine + cholesterol = cholesteryl 3-beta-D-glucoside + N-octadecanoylsphing-4-enine [RHEA:70311]
Member: ferredoxin--NAD(P)(+) reductase (naphthalene dioxygenase ferredoxin-specific) (EC 1.18.1.7); ferredoxin--NADP(+) reductase (EC 1.18.1.2); adrenodoxin-NADP(+) reductase (EC 1.18.1.6). Genes: FDXR (A0A3Q7NAJ8)
  2 reduced [2Fe-2S]-[ferredoxin] + NADP(+) + H(+) = 2 oxidized [2Fe-2S]-[ferredoxin] + NADPH [RHEA:20125]
  2 reduced [adrenodoxin] + NADP(+) + H(+) = 2 oxidized [adrenodoxin] + NADPH [RHEA:42312]
Member: cholesterol monooxygenase (side-chain-cleaving) (EC 1.14.15.6). Genes: CYP11A1 (A0A3Q7Q1V1)
  6 reduced [adrenodoxin] + cholesterol + 3 O2 + 6 H(+) = 4-methylpentanal + pregnenolone + 6 oxidized [adrenodoxin] + 4 H2O [RHEA:35739]
  (20R,22R)-20,22-dihydroxycholesterol + 2 reduced [adrenodoxin] + O2 + 2 H(+) = 4-methylpentanal + pregnenolone + 2 oxidized [adrenodoxin] + 2 H2O [RHEA:34343]
  2 reduced [adrenodoxin] + cholesterol + O2 + 2 H(+) = (22R)-hydroxycholesterol + 2 oxidized [adrenodoxin] + H2O [RHEA:34335]
Member. Genes: STAR (A0A3Q7Q8M7)
  cholesterol(in) = cholesterol(out) [RHEA:39747]
Member: adrenodoxin-NADP(+) reductase (EC 1.18.1.6); ferredoxin--NAD(P)(+) reductase (naphthalene dioxygenase ferredoxin-specific) (EC 1.18.1.7); ferredoxin--NADP(+) reductase (EC 1.18.1.2). Genes: FDXR (A0A3Q7N7C8)
  2 reduced [adrenodoxin] + NADP(+) + H(+) = 2 oxidized [adrenodoxin] + NADPH [RHEA:42312]
  2 reduced [2Fe-2S]-[ferredoxin] + NADP(+) + H(+) = 2 oxidized [2Fe-2S]-[ferredoxin] + NADPH [RHEA:20125]

Pathway: cholesterol metabolism (steroid metabolism) in Callorhinus ursinus.
